Organism: Labilibaculum filiforme. Proteins placed by automatic annotation (unreviewed entries).

Sub-pathway: XMP from IMP
Step 1 of 1: IMP dehydrogenase (EC 1.1.1.205). Genes: guaB (BZG02_00100, A0A2N3I550)
  IMP + NAD(+) + H2O = XMP + NADH + H(+) [RHEA:11708]

Pathway: XMP biosynthesis via de novo pathway (purine metabolism) in Labilibaculum filiforme.
